A KEGG organism pathway
Organism: Daucus carota (carrot) (Eukaryotes > Plants > Eudicots > Parsley family)
The steps and any description are KEGG's general ones. This genome's genes are matched to them by orthology.

Genes:
108199703: uncharacterized protein LOC108199703 [K10956]
108199718: uncharacterized protein LOC108199718 [K10956]
108207023: uncharacterized protein LOC108207023 [K10956]
108215215: preprotein translocase subunit SCY1, chloroplastic [K10956]
108194506: protein transport protein Sec61 subunit beta [K09481]
108216690: protein transport protein Sec61 subunit beta [K09481]
108211631: protein transport protein Sec61 subunit gamma-1-like [K07342]
108217588: protein transport protein Sec61 subunit gamma-1 [K07342]
108200270: translocation protein SEC62 isoform X1 [K12275]
108214891: dnaJ protein ERDJ2A [K09540]
108227899: dnaJ protein ERDJ2A [K09540]
108209978: dolichyl-diphosphooligosaccharide--protein glycosyltransferase subunit 1B [K12666]
108218529: dolichyl-diphosphooligosaccharide--protein glycosyltransferase subunit 1A [K12666]
108204787: dolichyl-diphosphooligosaccharide--protein glycosyltransferase subunit 2 [K12667]
108206652: dolichyl-diphosphooligosaccharide--protein glycosyltransferase subunit DAD1 [K12668]
108209694: dolichyl-diphosphooligosaccharide--protein glycosyltransferase 48 kDa subunit-like [K12670]
108222736: dolichyl-diphosphooligosaccharide--protein glycosyltransferase 48 kDa subunit [K12670]
108195922: dolichyl-diphosphooligosaccharide--protein glycosyltransferase subunit STT3A [K07151; EC 2.4.99.18]
108199704: dolichyl-diphosphooligosaccharide--protein glycosyltransferase subunit STT3A isoform X1 [K07151; EC 2.4.99.18]
108214790: dolichyl-diphosphooligosaccharide--protein glycosyltransferase subunit STT3B [K07151; EC 2.4.99.18]
108218980: dolichyl-diphosphooligosaccharide--protein glycosyltransferase subunit STT3B [K07151; EC 2.4.99.18]
108219724: uncharacterized protein LOC108219724 [K26501]
108192514: uncharacterized protein LOC108192514 [K26502]
108197442: uncharacterized protein LOC108197442 [K26502]
108220058: uncharacterized protein LOC108220058 [K28202]
108198605: alpha-glucosidase 2 [K01228; EC 3.2.1.106]
108201839: mannosyl-oligosaccharide glucosidase GCS1 isoform X1 [K01228; EC 3.2.1.106]
108213531: heat shock 70 kDa protein 17 [K09486]
108218724: heat shock 70 kDa protein 17 [K09486]
108209191: luminal-binding protein [K09490; EC 5.6.1.10]
108211261: luminal-binding protein 5 [K09490; EC 5.6.1.10]
108212066: luminal-binding protein 5 [K09490; EC 5.6.1.10]
108213296: luminal-binding protein 5 [K09490; EC 5.6.1.10]
108227689: luminal-binding protein 5 [K09490; EC 5.6.1.10]
108205409: dnaJ protein ERDJ3B [K09517]
108208375: dnaJ protein ERDJ3B [K09517]
108193042: dnaJ protein P58IPK homolog [K09523]

Compounds on the reference map, across all species:
Calcium cation; (Glc)3 (GlcNAc)2 (Man)9 (Asn)1; (Glc)1 (GlcNAc)2 (Man)9 (Asn)1; (GlcNAc)2 (Man)9 (Asn)1; (GlcNAc)2 (Man)5 (Asn)1; (GlcNAc)2 (Man)8 (Asn)1

This pathway is Protein processing in endoplasmic reticulum - Daucus carota (carrot).
KEGG pathway dcr04141
Class: Genetic Information Processing > Folding, sorting and degradation

The endoplasmic reticulum (ER) is a subcellular organelle where proteins are folded with the help of lumenal chaperones. Newly synthesized peptides enter the ER via the sec61 pore and are glycosylated. Correctly folded proteins are packaged into transport vesicles that shuttle them to the Golgi complex. Misfolded proteins are retained within the ER lumen in complex with molecular chaperones. Proteins that are terminally misfolded bind to BiP and are directed toward degradation through the proteasome in a process called ER-associated degradation (ERAD). Accumulation of misfolded proteins in the ER causes ER stress and activates a signaling pathway called the unfolded protein response (UPR). In certain severe situations, however, the protective mechanisms activated by the UPR are not sufficient to restore normal ER function and cells die by apoptosis.

Related pathways:
N-Glycan biosynthesis; Proteasome; Protein export
